Pectin biosynthesis in Corchorus olitorius

Class: Glycan metabolism. Proteins placed by automatic annotation (unreviewed entries).

Other members. Genes: COLO4_34347 (A0A1R3GLJ5), COLO4_33726 (A0A1R3GS13), COLO4_31967 (A0A1R3H335), COLO4_25893 (A0A1R3HZP7), COLO4_21387 (A0A1R3ITM1), COLO4_20879 (A0A1R3IWD3), COLO4_12657 (A0A1R3K091), COLO4_09560 (A0A1R3KBR9), COLO4_08813 (A0A1R3KEM5), COLO4_08649 (A0A1R3KF22), COLO4_05099 (A0A1R3KS18)
